Pathway: Proteasome - Halovivax ruber
KEGG pathway hru03050
Organism: Halovivax ruber (Prokaryotes > Archaea > Methanobacteriota > Halovivax)
The steps and any description are KEGG's general ones. This genome's genes are matched to them by orthology.
Class: Genetic Information Processing > Folding, sorting and degradation

[Genes]
- Halru_0085: 26S proteasome subunit P45 family [K03420]
- Halru_1171: 26S proteasome subunit P45 family [K03420]
- Halru_1776: proteasome endopeptidase complex, archaeal, alpha subunit [K03432; EC 3.4.25.1]
- Halru_2158: 20S proteasome subunit (alpha or beta) [K03432; EC 3.4.25.1]
- Halru_1537: proteasome endopeptidase complex, archaeal, beta subunit [K03433; EC 3.4.25.1]
- Halru_2159: 20S proteasome subunit (alpha or beta) [K03433; EC 3.4.25.1]
